Protein biosynthesis > organelle machinery > peptide deformylation
Salvia bowleyana, MapMan bin assignment (PLAZA 5.0)

Identifier: 17.7.6
Parent bin: Protein biosynthesis > organelle machinery
Child terms with annotated genes: Protein biosynthesis > organelle machinery > peptide deformylation > formylmethionine deformylase (PDF) (6)

Protein biosynthesis > organelle machinery > peptide deformylation > formylmethionine deformylase (PDF) (6):
- SalBow2G2198
- SalBow5G0229
- SalBow5G1807
- SalBow5G2697
- SalBow5G4602
- SalBow7G1007
